Gluconeogenesis in Enterococcus cecorum DSM 20682 = ATCC 43198

Class: Carbohydrate biosynthesis. Proteins placed by automatic annotation (unreviewed entries).

Member: fructose-bisphosphatase (EC 3.1.3.11). Genes: fbp (OMO_01626, S1R0E5)
  beta-D-fructose 1,6-bisphosphate + H2O = beta-D-fructose 6-phosphate + phosphate [RHEA:11064]
Member: glucose-6-phosphate isomerase (EC 5.3.1.9). Genes: pgi (OMO_00910, S1R2C4)
  alpha-D-glucose 6-phosphate = beta-D-fructose 6-phosphate [RHEA:11816]
Member: triose-phosphate isomerase (EC 5.3.1.1). Genes: tpiA (OMO_00126, S1RMM3)
  D-glyceraldehyde 3-phosphate = dihydroxyacetone phosphate [RHEA:18585]
Member: phosphoenolpyruvate carboxykinase (ATP) (EC 4.1.1.49). Genes: OMO_01281 (S1R1B2)
  oxaloacetate + ATP = phosphoenolpyruvate + ADP + CO2 [RHEA:18617]
Member: L-serine ammonia-lyase (EC 4.3.1.17). Genes: OMO_00491 (S1RJK2)
  L-serine = pyruvate + NH4(+) [RHEA:19169]
